Histidine biosynthesis in Yersinia pestis CO92

Genome GCF_000009065.1 (Gammaproteobacteria); 11 of 11 orthologous groups present.

- PrsA, Phosphoribosylpyrophosphate synthetase (COG0462; EC 2.7.6.1): YPO_RS11060 (WP_002211240.1, 315 aa)
- HisG, ATP phosphoribosyltransferase (COG0040; EC 2.4.2.17): YPO_RS08725 (WP_002211896.1, 299 aa)
- HisI2, Phosphoribosyl-ATP pyrophosphohydrolase (COG0140; EC 3.6.1.31): YPO_RS08690 (WP_002211889.1, 204 aa)
- HisI1, Phosphoribosyl-AMP cyclohydrolase (COG0139; EC 3.5.4.19): YPO_RS08690 (WP_002211889.1, 204 aa)
- HisA, Phosphoribosylformimino-5-aminoimidazole carboxamide ribonucleotide (ProFAR) isomerase (COG0106; EC 5.3.1.16): YPO_RS08700 (WP_002211891.1, 245 aa)
- HisF, Imidazole glycerol-phosphate, synthase subunit (COG0107; EC 4.3.2.10): YPO_RS08695 (WP_002211890.1, 258 aa)
- HisH, Imidazole glycerol-phosphate synthase, glutamine amidotransferase subunit (COG0118; EC 4.3.2.10): YPO_RS08705 (WP_002211892.1, 196 aa)
- HisB2, Imidazole glycerol-phosphate dehydratase (COG0131; EC 4.2.1.19): YPO_RS08710 (WP_002211893.1, 355 aa)
- HisB1/GmhB, Histidinol phosphatase, HAD superfamily (COG0241; EC 3.1.3.15): YPO_RS06320 (WP_002220062.1, 188 aa), YPO_RS08710 (WP_002211893.1, 355 aa)
- HIS2, Histidinol phosphatase, PHP family (COG1387; EC 3.1.3.15): YPO_RS11185 (WP_002211221.1, 245 aa)
- HisD, Histidinol dehydrogenase (COG0141; EC 1.1.1.23): YPO_RS08720 (WP_002211895.1, 443 aa)
